Organism: Amphritea opalescens. Proteins placed by automatic annotation (unreviewed entries).

Sub-pathway: (S)-allantoin from urate
Step 3 of 3: 2-oxo-4-hydroxy-4-carboxy-5-ureidoimidazoline decarboxylase (EC 4.1.1.97). Genes: uraD (EH243_11690, A0A430KQ56)
  5-hydroxy-2-oxo-4-ureido-2,5-dihydro-1H-imidazole-5-carboxylate + H(+) = (S)-allantoin + CO2 [RHEA:26301]

Pathway: urate degradation (purine metabolism) in Amphritea opalescens.
